MapMan bin: Amino acid metabolism > biosynthesis > glutamate family > histidine
Species: Physcomitrium patens
Database: MapMan bin assignment (PLAZA 5.0)
Identifier: 4.1.1.2
Parent bin: Amino acid metabolism > biosynthesis > glutamate family
Child terms with annotated genes: Amino acid metabolism > biosynthesis > glutamate family > histidine > ribose-phosphate diphosphokinase (2); Amino acid metabolism > biosynthesis > glutamate family > histidine > ATP phosphoribosyl transferase (2); Amino acid metabolism > biosynthesis > glutamate family > histidine > bifunctional phosphoribosyl-ATP diphosphatase and phosphoribosyl-AMP cyclohydrolase (1); Amino acid metabolism > biosynthesis > glutamate family > histidine > phosphoribosyl-formimino-AICAR-phosphate isomerase (1); Amino acid metabolism > biosynthesis > glutamate family > histidine > imidazoleglycerol-phosphate synthase (1); Amino acid metabolism > biosynthesis > glutamate family > histidine > imidazoleglycerol-phosphate dehydratase (1); Amino acid metabolism > biosynthesis > glutamate family > histidine > histidinol-phosphate aminotransferase (1); Amino acid metabolism > biosynthesis > glutamate family > histidine > histidinol-phosphate phosphatase (3); Amino acid metabolism > biosynthesis > glutamate family > histidine > histidinol dehydrogenase (2)

Amino acid metabolism > biosynthesis > glutamate family > histidine > ribose-phosphate diphosphokinase (2):
LOC112289133, LOC112292457

Amino acid metabolism > biosynthesis > glutamate family > histidine > ATP phosphoribosyl transferase (2):
- LOC112295591 (ATP phosphoribosyltransferase 1, chloroplastic)
- Pp3c22_160

Amino acid metabolism > biosynthesis > glutamate family > histidine > bifunctional phosphoribosyl-ATP diphosphatase and phosphoribosyl-AMP cyclohydrolase (1):
- LOC112296097 (histidine biosynthesis bifunctional protein hisIE, chloroplastic)

Amino acid metabolism > biosynthesis > glutamate family > histidine > phosphoribosyl-formimino-AICAR-phosphate isomerase (1):
LOC112289245

Amino acid metabolism > biosynthesis > glutamate family > histidine > imidazoleglycerol-phosphate synthase (1):
- LOC112291012 (imidazole glycerol phosphate synthase hisHF, chloroplastic)

Amino acid metabolism > biosynthesis > glutamate family > histidine > imidazoleglycerol-phosphate dehydratase (1):
- LOC112290785 (uncharacterized LOC112290785)

Amino acid metabolism > biosynthesis > glutamate family > histidine > histidinol-phosphate aminotransferase (1):
LOC112272651

Amino acid metabolism > biosynthesis > glutamate family > histidine > histidinol-phosphate phosphatase (3):
- LOC112285229 (bifunctional phosphatase IMPL2, chloroplastic)
- LOC112288452 (bifunctional phosphatase IMPL2, chloroplastic)
- LOC112291813 (bifunctional phosphatase IMPL2, chloroplastic)

Amino acid metabolism > biosynthesis > glutamate family > histidine > histidinol dehydrogenase (2):
LOC112277420 LOC112293173
